One subsystem of EMBL GEMs Thermogemmatispora carboxidivorans PM5, a genome-scale metabolic model of Thermogemmatispora carboxidivorans PM5: 3 reactions and 3 genes.
The model file names no subsystems; reactions are grouped by the subsystem or pathway that their identifiers have in BiGG, VMH, KEGG or MetaCyc, so a group may be only a fragment of its pathway.

- CTP + H+ + H2O => Ammonium + UTP in the cytosol. DCTP deaminase (EC 3.5.4.13), encoded by WP_081838388.1.
- H+ + IDP + Phosphoenolpyruvate => ITP + Pyruvate in the cytosol. Pyruvate kinase(5) (EC 2.7.1.40), encoded by WP_052888352.1.
- Cytosine + Alpha-D-Ribose 1-phosphate => Cytidine + Phosphate in the cytosol. Pyrimidine-nucleoside phosphorylase (cytosine) (EC 2.4.2.2), encoded by WP_052890933.1.

Genes: WP_081838388.1, WP_052888352.1, WP_052890933.1

Subsystem: Pyrimidine metabolism